Glycerophospholipid metabolism in Afipia clevelandensis ATCC 49720

Class: Membrane lipid metabolism. Proteins placed by automatic annotation (unreviewed entries).

Member: glycerol-3-phosphate dehydrogenase [NAD(P)(+)] (EC 1.1.1.94); glycerol-3-phosphate dehydrogenase (NAD(+)) (EC 1.1.1.8). Genes: gpsA (HMPREF9696_03087, K8NUG3)
  sn-glycerol 3-phosphate + NAD(+) = dihydroxyacetone phosphate + NADH + H(+) [RHEA:11092]
  sn-glycerol 3-phosphate + NADP(+) = dihydroxyacetone phosphate + NADPH + H(+) [RHEA:11096]
